A KEGG organism pathway
Organism: Campylobacter mucosalis (Prokaryotes > Bacteria > Campylobacterota > Campylobacter)
Projected from a reference pathway through KEGG orthologs, so not all of it need apply to this organism.

Genes:
CMCT_0767: type I secretion system outer membrane protein, TolC family [K12340]
CMCT_0770: hypothetical protein [K12340]
ctsD (CMCT_0994): transformation system protein CtsD [K02453]
ctsF (CMCT_0999): transformation system, membrane protein CtsF [K02455]
ctsE (CMCT_0998): transformation system, ATPase CtsE [K02454; EC 7.4.2.8]
secD (CMCT_1117): protein-export membrane protein SecD [K03072]
secF (CMCT_1116): protein-export membrane protein SecF [K03074]
secE (CMCT_0458): preprotein translocase SecYEG, SecE subunit [K03073]
secG (CMCT_1729): preprotein translocase SecYEG, SecG subunit [K03075]
secY (CMCT_1680): preprotein translocase SecYEG, SecY subunit [K03076]
yajC (CMCT_1118): preprotein translocase subunit YajC [K03210]
oxaA (CMCT_1229): membrane protein insertase, YidC/Oxa1 family [K03217]
secA (CMCT_1176): preprotein translocase, SecA subunit [K03070; EC 7.4.2.8]
ftsY (CMCT_0958): cell division protein FtsY [K03110]
ffh (CMCT_1285): signal recognition particle protein [K03106; EC 3.6.5.4]
CMCT_1606: twin arginine translocation system, TatA/E family protein [K03116]
tatB (CMCT_0929): twin arginine translocation system, TatB protein [K03117]
tatC (CMCT_0930): twin arginine translocation system, TatC protein [K03118]

The pathway described above: Bacterial secretion system - Campylobacter mucosalis
KEGG pathway cmuc03070
Class: Environmental Information Processing > Membrane transport

Gram-negative bacteria secrete a wide range of proteins whose functions include biogenesis of organelles, such as pilli and flagella, nutrient acquisition, virulence, and efflux of drugs and other toxins. Six distinct secretion systems have been shown to mediate protein export through the inner and outer membranes of Gram-negative bacteria. These pathways are highly conserved throughout the Gram-negative bacterial species. In Gram-positive bacteria, secreted proteins are commonly translocated across the single membrane by the Sec pathway or the two-arginine (Tat) pathway.
